Molybdopterin biosynthesis in Sagittula P11

Genome GCF_002814095.1 (Alphaproteobacteria); 12 of 12 orthologous groups present.

- ModA, ABC-type molybdate transport system, periplasmic component (COG0725): CDO87_RS10535 (WP_100928739.1, 250 aa), CDO87_RS16410 (WP_100929771.1, 246 aa)
- ModB, ABC-type molybdate transport system, permease component (COG4149): CDO87_RS10540 (WP_100928740.1, 229 aa), CDO87_RS16405 (WP_100929770.1, 230 aa)
- ModC, ABC-type molybdate transport system, ATPase component (COG4148): CDO87_RS10545 (WP_100930921.1, 354 aa), CDO87_RS16400 (WP_100929769.1, 232 aa)
- MoaA, GTP 3',8-cyclase MoaA (COG2896; EC 4.1.99.22): CDO87_RS18715 (WP_100930185.1, 335 aa)
- MoaC, Molybdenum cofactor biosynthesis enzyme MoaC (COG0315; EC 4.6.1.17): CDO87_RS22005 (WP_100930769.1, 158 aa)
- MoaE, Molybdopterin synthase catalytic subunit MoaE (COG0314; EC 2.8.1.12): CDO87_RS06525 (WP_100928031.1, 146 aa)
- MoaD, Molybdopterin synthase sulfur carrier subunit MoaD (COG1977; EC 2.8.1.12): CDO87_RS06520 (WP_100928030.1, 81 aa)
- MobA, Molybdopterin-guanine dinucleotide biosynthesis protein A (COG0746; EC 2.7.7.77): CDO87_RS13005 (WP_100929171.1, 206 aa)
- MobB, Molybdopterin-guanine dinucleotide biosynthesis adapter protein (COG1763): CDO87_RS13010 (WP_100929172.1, 164 aa)
- ThiF, Molybdopterin biosynthesis adenylyltransferase (COG0476; EC 2.7.7.80): CDO87_RS11815 (WP_100928959.1, 350 aa)
- MoeA, Molybdopterin Mo-transferase (COG0303; EC 2.10.1.1): CDO87_RS19505 (WP_100930322.1, 330 aa), CDO87_RS22010 (WP_100930770.1, 389 aa), CDO87_RS27240 (WP_100929180.1, 419 aa)
- MoaB, Molybdopterin adenylyltransferase MoaB/MogA (COG0521; EC 2.7.7.75): CDO87_RS12930 (WP_100929158.1, 180 aa)
